Dimethylallyl diphosphate biosynthesis in Xylanibacter rarus

Class: Isoprenoid biosynthesis. Proteins placed by automatic annotation (unreviewed entries).

Sub-pathway: dimethylallyl diphosphate from (2E)-4-hydroxy-3-methylbutenyl diphosphate
Step 1 of 1: 4-hydroxy-3-methylbut-2-enyl diphosphate reductase (EC 1.17.7.4). Genes: ispH (ACU52_01370, A0A8E1UT41)
  dimethylallyl diphosphate + 2 oxidized [2Fe-2S]-[ferredoxin] + H2O = (2E)-4-hydroxy-3-methylbut-2-enyl diphosphate + 2 reduced [2Fe-2S]-[ferredoxin] + 2 H(+) [RHEA:24825]
  isopentenyl diphosphate + 2 oxidized [2Fe-2S]-[ferredoxin] + H2O = (2E)-4-hydroxy-3-methylbut-2-enyl diphosphate + 2 reduced [2Fe-2S]-[ferredoxin] + 2 H(+) [RHEA:24488]
